# Multi-process regulation > G-protein-dependent signalling > heterotrimeric G-protein complex

Organism: Daucus carota
Source: MapMan bin assignment (PLAZA 5.0)

Multi-process regulation > G-protein-dependent signalling > heterotrimeric G-protein complex > canonical component alpha (GPA) (1):
DCAR_003723

Multi-process regulation > G-protein-dependent signalling > heterotrimeric G-protein complex > non-canonical component alpha (XLG) (3):
- DCAR_001606
- DCAR_025676
- DCAR_029006

Multi-process regulation > G-protein-dependent signalling > heterotrimeric G-protein complex > component beta (2):
- DCAR_001583
- DCAR_022117

Multi-process regulation > G-protein-dependent signalling > heterotrimeric G-protein complex > component gamma (4):
- DCAR_002359
- DCAR_000696
- DCAR_024755
- DCAR_024192

Identifier: 27.9.2
Parent bin: Multi-process regulation > G-protein-dependent signalling
Child terms with annotated genes: Multi-process regulation > G-protein-dependent signalling > heterotrimeric G-protein complex > canonical component alpha (GPA) (1); Multi-process regulation > G-protein-dependent signalling > heterotrimeric G-protein complex > non-canonical component alpha (XLG) (3); Multi-process regulation > G-protein-dependent signalling > heterotrimeric G-protein complex > component beta (2); Multi-process regulation > G-protein-dependent signalling > heterotrimeric G-protein complex > component gamma (4)
